Pathway: Biosynthesis of various siderophores - Clavibacter seminis
KEGG pathway csei00975
Organism: Clavibacter seminis (Prokaryotes > Bacteria > Actinomycetota > Clavibacter)
The steps and any description are KEGG's general ones. This genome's genes are matched to them by orthology.
Only part of this genome's gene assignments is listed here.
Class: Metabolism > Biosynthesis of other secondary metabolites

## Reactions
* Links L-Aspartate 4-semialdehyde and L-2,4-Diaminobutanoate. L-Glutamate + L-Aspartate 4-semialdehyde <=> 2-Oxoglutarate + L-2,4-Diaminobutanoate (R06977, EC 2.6.1.76). Catalysed by diaminobutyrate-2-oxoglutarate transaminase: ectB (KYT88_15060).
